# altered insulin signaling pathway

Organism: Canis lupus familiaris
Source: Rat Genome Database Pathway Ontology annotations
Evidence codes: ISO sequence orthology

An insulin signaling pathway that deviates from what its normal course should be. Deregulation of insulin signaling can have profound health consequences due to its potential to alter glucose and energy homeostasis.

Genes annotated directly (2):
- INS (insulin): ISO PMID:9809695
- INSR (insulin receptor): ISO PMID:9809695

Identifier: PW:0000596
Parent terms: is a insulin signaling pathway; is a altered energy homeostasis pathway; is a altered peptide and protein hormone signaling pathway; is a altered glucose homeostasis pathway
